GMP biosynthesis in Alteraurantiacibacter aquimixticola

Class: Purine metabolism. Proteins placed by automatic annotation (unreviewed entries).

Sub-pathway: GMP from XMP (L-Gln route)
Step 1 of 1: GMP synthase (glutamine-hydrolyzing) (EC 6.3.5.2). Genes: guaA (E5222_14225, A0A4T3EZC1)
  XMP + L-glutamine + ATP + H2O = GMP + L-glutamate + AMP + diphosphate + 2 H(+) [RHEA:11680]
